EMBL GEMs Thiothrix disciformis DSM 14473: Valine, leucine and isoleucine degradation
Organism: Thiothrix disciformis DSM 14473
5 reactions and 3 genes.
The model file names no subsystems; reactions are grouped by the subsystem or pathway that their identifiers have in BiGG, VMH, KEGG or MetaCyc, so a group may be only a fragment of its pathway.

- H2O + 2-Methylprop-2-enoyl-CoA -> (S)-3-Hydroxyisobutyryl-CoA in the cytosol. 3-hydroxyacyl-CoA dehydratase (3-hydroxyisobutyryl-CoA) (mitochondria) (EC 4.2.1.17), no gene assigned.
- H2O + Trans-2-Methylbut-2-enoyl-CoA <-> (S)-3-Hydroxy-2-methylbutyryl-CoA in the cytosol. 2 Methylprop 2 enoyl CoA  2 Methylbut 2 enoyl CoA (EC 4.2.1.17), encoded by WP_020396353.1.
- NAD+ + (S)-3-Hydroxy-2-methylbutyryl-CoA <-> H+ + NADH + 2-Methyl-3-acetoacetyl-CoA in the cytosol. 3 hydroxyacyl CoA dehydrogenase  2 Methylacetoacetyl CoA (EC 1.1.1.35), no gene assigned.
- CoA + 2-Methyl-3-acetoacetyl-CoA -> Acetyl-CoA + Propanoyl-CoA in the cytosol. 2-Methylacetyl-CoA thiolase (EC 2.3.1.9), encoded by WP_020394476.1 or WP_020396352.1.
- (S)-3-Methyl-2-oxopentanoate + CoA + NAD+ -> CO2 + NADH + 2-Methylbutanoyl-CoA in the cytosol. 2-oxoisovalerate dehydrogenase (acylating; 3-methyl-2-oxopentanoate) (EC 1.2.1.25), no gene assigned.